NAD Metabolism in Psychroflexus gondwanensis ACAM 44
Subsystem of EMBL GEMs Psychroflexus gondwanensis ACAM 44, a genome-scale metabolic model of Psychroflexus gondwanensis ACAM 44. It holds 6 reactions and 4 genes.
The model file names no subsystems; reactions are grouped by the subsystem or pathway that their identifiers have in BiGG, VMH, KEGG or MetaCyc, so a group may be only a fragment of its pathway.

reaction | equation | compartment | EC | gene rule | PMID
NADS2: Nicotinate-mononucleotide adenylyltransferase | ATP + Deamino-NAD+ + L-Glutamine + H2O → AMP + L-Glutamate + H+ + NAD+ + Diphosphate | cytosol | 6.3.5.1 | WP_003442394.1 | -
NMNHYD: Nicotinamide ribonucleotide phosphohydrolase | H2O + NMN → Phosphate + N Ribosylnicotinamide C11H15N2O5 | cytosol | 3.1.3.5 | WP_003443067.1 | -
PNP: Purine nucleoside phosphorylase | Phosphate + N Ribosylnicotinamide C11H15N2O5 ⇌ H+ + Nicotinamide + Alpha-D-Ribose 1-phosphate | cytosol | 2.4.2.1 | WP_003438577.1 or WP_003439133.1 | -
NP1: Nucleotide phosphatase | H+ + Nicotinate + Alpha-D-Ribose 1-phosphate → Phosphate + Nicotinate D-ribonucleoside | cytosol | 2.4.2.1 | WP_003439133.1 | -
NICRNS: Nicotinate D-ribonucleotide synthase (ATP) | ATP + Nicotinate D-ribonucleoside → ADP + H+ + Nicotinate D-ribonucleotide | cytosol | 2.7.1.173 | - | -
NT5C: 5'-nucleotidase | H2O + Nicotinate D-ribonucleotide → Phosphate + Nicotinate D-ribonucleoside | cytosol | 3.1.3.5 | WP_003443067.1 | -

Genes: WP_003442394.1, WP_003443067.1, WP_003439133.1, WP_003438577.1